Vesicle trafficking > post-Golgi trafficking > vesicle tethering > RAB-GTPase activation > RAB-GTPase-activating protein (RAB-GAP)
Vanilla planifolia, MapMan bin assignment (PLAZA 5.0)

Identifier: 22.3.4.2.1
Parent bin: Vesicle trafficking > post-Golgi trafficking > vesicle tethering > RAB-GTPase activation

Genes assigned to this bin (18):
HPP92_010793 HPP92_012799 HPP92_025748 HPP92_010100 HPP92_007481 HPP92_001461 HPP92_004649 HPP92_017123 HPP92_001784 HPP92_008883 HPP92_012928 HPP92_016391 HPP92_023429 HPP92_027234 HPP92_012906 HPP92_025065 HPP92_019799 HPP92_017388
